L-serine biosynthesis in Salinibacterium amurskyense

Class: Amino-acid biosynthesis. Proteins placed by automatic annotation (unreviewed entries).

Sub-pathway: L-serine from 3-phospho-D-glycerate
Step 1 of 3: phosphoglycerate dehydrogenase (EC 1.1.1.95); 2-oxoglutarate reductase (EC 1.1.1.399). Genes: CLV85_1047 (A0A2M9D827)
  (2R)-3-phosphoglycerate + NAD(+) = 3-phosphooxypyruvate + NADH + H(+) [RHEA:12641]
  (R)-2-hydroxyglutarate + NAD(+) = 2-oxoglutarate + NADH + H(+) [RHEA:49612]
Step 2 of 3: phosphoserine transaminase (EC 2.6.1.52). Genes: CLV85_0914 (A0A2M9D7Q7)
  O-phospho-L-serine + 2-oxoglutarate = 3-phosphooxypyruvate + L-glutamate [RHEA:14329]
  4-(phosphooxy)-L-threonine + 2-oxoglutarate = (R)-3-hydroxy-2-oxo-4-phosphooxybutanoate + L-glutamate [RHEA:16573]
Step 3 of 3: phosphoserine phosphatase (EC 3.1.3.3). Genes: CLV85_1595 (A0A2M9D9I8)
  O-phospho-L-serine + H2O = L-serine + phosphate [RHEA:21208]
  O-phospho-D-serine + H2O = D-serine + phosphate [RHEA:24873]
